Organism: Durio zibethinus
Source: MapMan bin assignment (PLAZA 5.0)

Genes assigned to this bin (72):
Duzib052G1083, Duzib068G0236, Duzib068G0267, Duzib084G0942, Duzib093G0011, Duzib093G0194, Duzib093G0507, Duzib093G1350, Duzib093G1936, Duzib106G0705, Duzib106G0739, Duzib106G1459, Duzib106G1779, Duzib114G0200, Duzib114G0780, Duzib116G0200, Duzib116G0765, Duzib128G0370, Duzib128G0482, Duzib128G0842, Duzib128G1680, Duzib132G0711, Duzib133G0398, Duzib138G0136, Duzib138G0597,
Duzib147G0346, Duzib147G1017, Duzib147G1075, Duzib147G1260, Duzib150G0312, Duzib150G0330, Duzib150G0633, Duzib150G1050, Duzib150G1111, Duzib150G1499, Duzib151G0307, Duzib151G1173, Duzib160G0373, Duzib168G0046, Duzib168G1273, Duzib168G1516, Duzib168G1923, Duzib168G1952, Duzib168G2044, Duzib168G2235, Duzib170G0470, Duzib170G0880, Duzib170G0883, Duzib170G0899, Duzib170G1112,
Duzib170G1148, Duzib187G0403, Duzib187G0803, Duzib187G1553, Duzib187G1683, Duzib187G1694, Duzib187G1965, Duzib192G0718, Duzib192G0746, Duzib205G1327, Duzib205G1478, Duzib212G0150, Duzib235G1010, Duzib248G0089, Duzib248G0182, Duzib248G0714, Duzib251G0015, Duzib251G0429, Duzib251G0667, Duzib264G0814, Duzib268G0772, Duzib268G1082

MapMan bin: Protein modification > phosphorylation > TKL protein kinase superfamily > RLCK-VII receptor-like protein kinase families > receptor-like protein kinase (RLCK-VIIa)
Identifier: 18.4.1.37.1
Parent bin: Protein modification > phosphorylation > TKL protein kinase superfamily > RLCK-VII receptor-like protein kinase families
